EMBL GEMs Solemya velesiana gill symbiont: Glycolysis / Gluconeogenesis
Organism: Solemya velesiana gill symbiont
20 reactions and 24 genes.
The model file names no subsystems; reactions are grouped by the subsystem or pathway that their identifiers have in BiGG, VMH, KEGG or MetaCyc, so a group may be only a fragment of its pathway.

- Ethanol + Nicotinamide adenine dinucleotide phosphate <-> Acetaldehyde + H+ + Nicotinamide adenine dinucleotide phosphate - reduced in the cytosol. Alcohol dehydrogenase (ethanol, NADP) (EC 1.1.1.1, 1.1.1.184, 1.1.1.2), no gene assigned.
- D-Glycerate 2-phosphate <-> H2O + Phosphoenolpyruvate in the cytosol. Enolase (EC 4.2.1.11), encoded by WP_078482959.1.
- ADP + H+ + Phosphoenolpyruvate -> ATP + Pyruvate in the cytosol. Pyruvate kinase (EC 2.7.1.40), encoded by WP_078482359.1 or WP_078483695.1 or WP_078484574.1.
- Coenzyme A + Pyruvate + 2 Oxidized ferredoxin -> Acetyl-CoA + CO2 + H+ + 2 Reduced ferredoxin in the cytosol. Pyruvate-ferredoxin oxidoreductase (EC 1.2.7.1, 1.2.7.11), encoded by WP_078483415.1.
- ATP + H2O + Pyruvate -> AMP + 2 H+ + Phosphoenolpyruvate + Phosphate in the cytosol. Phosphoenolpyruvate synthase (EC 2.7.9.2), encoded by WP_078485113.1.
- Beta D glucose 6 phosphate <-> D-Fructose 6-phosphate in the cytosol. Glucose 6 phosphate isomerase (EC 5.3.1.9), no gene assigned.
- ATP + D-Fructose 6-phosphate -> ADP + D-Fructose 1,6-bisphosphate + H+ in the cytosol. Phosphofructokinase (EC 2.7.1.11), encoded by WP_078482670.1.
- D-Fructose 1,6-bisphosphate <-> Dihydroxyacetone phosphate + Glyceraldehyde 3-phosphate in the cytosol. Fructose-bisphosphate aldolase (EC 4.1.2.13), encoded by WP_078482358.1 or WP_078484404.1.
- Dihydroxyacetone phosphate <-> Glyceraldehyde 3-phosphate in the cytosol. Triose-phosphate isomerase (EC 5.3.1.1), encoded by WP_078482524.1.
- Glyceraldehyde 3-phosphate + Nicotinamide adenine dinucleotide + Phosphate <-> 3-Phospho-D-glyceroyl phosphate + H+ + Nicotinamide adenine dinucleotide - reduced in the cytosol. Glyceraldehyde-3-phosphate dehydrogenase (EC 1.2.1.59), encoded by WP_078482361.1 or WP_078485060.1.
- 3-Phospho-D-glyceroyl phosphate + H+ + Nicotinamide adenine dinucleotide phosphate - reduced -> Glyceraldehyde 3-phosphate + Nicotinamide adenine dinucleotide phosphate + Phosphate in the cytosol. Glyceraldehyde-3-phosphate dehydrogenase (NAD(P)+) (phosphorylating) (EC 1.2.1.59), encoded by WP_078485060.1.
- 3-Phospho-D-glycerate + ATP <-> 3-Phospho-D-glyceroyl phosphate + ADP in the cytosol. Phosphoglycerate kinase (EC 2.7.2.3), encoded by WP_078482360.1.
- D-Glucose 6-phosphate <-> D-Fructose 6-phosphate in the cytosol. Glucose-6-phosphate isomerase (EC 5.3.1.9), encoded by WP_078482426.1.
- ATP + D-Glucose -> ADP + D-Glucose 6-phosphate + H+ in the cytosol. Hexokinase (D-glucose:ATP) (EC 2.7.1.2), encoded by WP_078484746.1.
- D-Glycerate 2-phosphate <-> 3-Phospho-D-glycerate in the cytosol. Phosphoglycerate mutase (EC 5.4.2.12), encoded by WP_078483227.1 or WP_078484096.1 or WP_078484639.1.
- Glycogen -> Branching glycogen in the cytosol. 1,4-alpha-glucan branching enzyme (glycogen -> bglycogen) (EC 2.4.1.18), encoded by WP_078482183.1.
- Branching glycogen + Phosphate -> D-Glucose 1-phosphate in the cytosol. Glycogen phosphorylase (EC 2.4.1.1), encoded by WP_078482693.1.
- ATP + D-Glucose 1-phosphate + H+ -> ADPglucose + Diphosphate in the cytosol. Glucose-1-phosphate adenylyltransferase (EC 2.7.7.27), encoded by WP_078482184.1.
- ADPglucose -> ADP + Glycogen + H+ in the cytosol. Glycogen synthase (ADPGlc) (EC 2.4.1.21), encoded by WP_078482429.1 or WP_078482673.1.
- Glycogen + Phosphate -> D-Glucose 1-phosphate in the cytosol. Glycogen phosphorylase, encoded by WP_078482183.1 or WP_078482693.1 or WP_078483136.1.